# C5-Branched dibasic acid metabolism - Sinorhizobium sojae
KEGG pathway esj00660
Organism: Sinorhizobium sojae (Prokaryotes > Bacteria > Alphaproteobacteria > Sinorhizobium)
The steps and any description are KEGG's general ones. This genome's genes are matched to them by orthology.
Class: Metabolism > Carbohydrate metabolism

Isoleucine biosynthesis, pyruvate => 2-oxobutanoate (module M00535, partly present):
Step 1: Pyruvate => (R)-2-Methylmalate. Reaction R07399. No gene is listed for this step.
Step 2: (R)-2-Methylmalate <=> 2-Methylmaleate. (R)-2-Methylmalate <=> 2-Methylmaleate + H2O (R03896, EC 4.2.1.35). Catalysed by 3-isopropylmalate/(R)-2-methylmalate dehydratase large subunit: SJ05684_c31610; 3-isopropylmalate/(R)-2-methylmalate dehydratase small subunit: SJ05684_c31930.
Step 3: 2-Methylmaleate <=> D-erythro-3-Methylmalate. 2-Methylmaleate + H2O <=> D-erythro-3-Methylmalate (R03898, EC 4.2.1.35). Catalysed by 3-isopropylmalate/(R)-2-methylmalate dehydratase large subunit: SJ05684_c31610; 3-isopropylmalate/(R)-2-methylmalate dehydratase small subunit: SJ05684_c31930.
Step 4: D-erythro-3-Methylmalate <=> 2-Oxobutanoate. 2-Oxobutanoate + CO2 + NADH + H+ <=> D-erythro-3-Methylmalate + NAD+ (R00994, EC 1.1.1.85). Catalysed by 3-isopropylmalate dehydrogenase: SJ05684_c33360.

Further reactions:
- Pyruvate => Parapyruvate. Parapyruvate <=> 2 Pyruvate (R00008, EC 4.1.3.17). Catalysed by 4-hydroxy-4-methyl-2-oxoglutarate aldolase: SJ05684_b55030.
- Pyruvate => (S)-2-Acetolactate. (S)-2-Acetolactate + CO2 <=> 2 Pyruvate (R00226, EC 2.2.1.6). Catalysed by acetolactate synthase I/II/III large subunit: SJ05684_c01790, SJ05684_c21950, SJ05684_c22910; acetolactate synthase I/III small subunit: SJ05684_c21940.
- Propanoyl-CoA + Glyoxylate <=> L-erythro-3-Methylmalyl-CoA (R00934, EC 4.1.3.24). Catalysed by malyl-CoA/(S)-citramalyl-CoA lyase: SJ05684_b48780.
- Itaconate <=> Itaconyl-CoA. ATP + Itaconate + CoA <=> ADP + Orthophosphate + Itaconyl-CoA (R02404, EC 6.2.1.5). Catalysed by succinyl-CoA synthetase alpha subunit: SJ05684_c31330; succinyl-CoA synthetase beta subunit: SJ05684_c31340.
- (3S)-Citramalyl-CoA <=> Pyruvate. (3S)-Citramalyl-CoA <=> Acetyl-CoA + Pyruvate (R00237, EC 4.1.3.25). Catalysed by malyl-CoA/(S)-citramalyl-CoA lyase: SJ05684_b48780.
